UTP and CTP dephosphorylation I

Organism: Cicer arietinum ICC4958
Source: Carietinum_icc4958Cyc enzyme list, placed on PMN pathways by enzyme name (computationally predicted pathway/genome database)

Identifier: PWY-7185
Synonyms: pyrimidine nucleotides dephosphorylation
Pathway class: UTP and CTP Dephosphorylation
Linked pathways: UTP -> superpathway of pyrimidine ribonucleotides de novo biosynthesis
Evidence in the reference record: computational

Summary (from the reference record of this pathway):
General Background The de novo pathway of pyrimidine nucleotide synthesis produces only the uridine ribonucleotide UMP. All other ribo- and deoxyribonucleotides have to be derived from that nucleotide. Neither UMP nor UDP can be directly converted to CMP or CDP, respectively. The only uridine-based nucleotide that can be converted to a cytidine-based nucleotide is the triphosphate form UTP. Thus the conversion of uridine-based nucleotides to cytidine-based nucleotides involves the phosphorylation of the de novo-synthesized UMP to UTP and its conversion to CTP (see UTP and CTP de novo biosynthesis). Since the mono- and diphosphate forms are essential for protein and lipid glycosylation reactions (for example, in compounds such as CDP-glycerol and CMP-3-deoxy-β-D-manno-octulosonate), nucleotide triphosphates need to be dephosphorylated to the mono- and diphosphate forms. There are many enzymes that catalyze phosphorylation, dephosphorylation, and amination of pyrimidine nucleotides, and these enzymes are often restricted to specific taxonomic groups. Thus, several pathway variants exist in MetaCyc to describe these transformations. About This Pathway This pathway is predicted to occur only in eukaryotes and thermophilic bacteria and archaea, since one of its key enzymes, EC 3.6.1.15, nucleoside-triphosphatase, is not present in mesophilic bacteria (note that in this pathway display, the reactions of this enzyme are actually labeled as [EC 3.6.1.5]). This enzyme removes the terminal phosphate group from nucleoside triphosphates, generating the corresponding diphophates. Even though the enzymes EC 6.3.4.2, CTP synthase (glutamine hydrolysing), CTP synthase, and EC 3.1.3.5, 5′-nucleotidase, 5′-nucleotidase, have not been studied in plants at this time, they are predicted to function in them [PMID 16669783].

Reaction steps:
1. 2 H2O + UTP => 2 H+ + 2 phosphate + UMP (EC 3.6.1.5; RXN-12199)
   no enzyme is linked to this step in the database
2. UMP + H2O => uridine + phosphate (EC 3.1.3.5; RXN-14025)
   no enzyme is linked to this step in the database
3. 2 H2O + CTP => 2 H+ + 2 phosphate + CMP (EC 3.6.1.5; RXN-12200)
   no enzyme is linked to this step in the database
4. CMP + H2O => cytidine + phosphate (EC 3.1.3.91, 3.1.3.5; RXN-14026)
   enzyme: CMP phosphatase, encoded by Ca_09974
5. ATP + UTP + L-glutamine + H2O => 2 H+ + ADP + phosphate + CTP + L-glutamate (EC 6.3.4.2; CTPSYN-RXN)
   enzyme: CTP synthetase, encoded by Ca_19727, Ca_20408, Ca_09845, Ca_18610

Genes (5): Ca_09974, Ca_19727, Ca_20408, Ca_09845, Ca_18610
